Oxidative phosphorylation in Gloeomargarita lithophora Alchichica-D10

Class: Energy metabolism. Proteins placed by automatic annotation (unreviewed entries).

Member: cytochrome-c oxidase (EC 7.1.1.9). Genes: coxA (GlitD10_0467, A0A1J0AA19)
  4 Fe(II)-[cytochrome c] + O2 + 8 H(+)(in) = 4 Fe(III)-[cytochrome c] + 2 H2O + 4 H(+)(out) [RHEA:11436]
